MapMan bin: Cell wall organisation > hemicellulose > xylan > biosynthesis > xylosyltransferase activities
Species: Oropetium thomaeum
Database: MapMan bin assignment (PLAZA 5.0)
Identifier: 21.2.2.1.3
Parent bin: Cell wall organisation > hemicellulose > xylan > biosynthesis
Child terms with annotated genes: Cell wall organisation > hemicellulose > xylan > biosynthesis > xylosyltransferase activities > xylosyltransferase (IRX9) (7); Cell wall organisation > hemicellulose > xylan > biosynthesis > xylosyltransferase activities > xylosyltransferase (IRX10) (6); Cell wall organisation > hemicellulose > xylan > biosynthesis > xylosyltransferase activities > xylosyltransferase (IRX14) (2); Cell wall organisation > hemicellulose > xylan > biosynthesis > xylosyltransferase activities > xylan beta-1,2-xylosyltransferase (3)

Cell wall organisation > hemicellulose > xylan > biosynthesis > xylosyltransferase activities > xylosyltransferase (IRX9) (7):
Ot_Chr3_g07164, Ot_Chr3_g11621, Ot_Chr4_g00974, Ot_Chr5_g03916, Ot_Chr5_g15386, Ot_Chr6_g23789, Ot_Chr7_g10114

Cell wall organisation > hemicellulose > xylan > biosynthesis > xylosyltransferase activities > xylosyltransferase (IRX10) (6):
Ot_Chr6_g08745, Ot_Chr3_g09836, Ot_Chr5_g04892, Ot_Chr3_gn33714, Ot_Chr1_g11293, Ot_Chr3_gn33719

Cell wall organisation > hemicellulose > xylan > biosynthesis > xylosyltransferase activities > xylosyltransferase (IRX14) (2):
Ot_Chr2_g16206, Ot_Chr6_g01891

Cell wall organisation > hemicellulose > xylan > biosynthesis > xylosyltransferase activities > xylan beta-1,2-xylosyltransferase (3):
Ot_Chr1_gn30575, Ot_Chr2_g25321, Ot_Chr3_g06954
